Pseudarthrobacter equi IMMIB L-1606
===================================

Carbohydrate-active enzymes of this genome, by CAZy family (locus or protein name [GenBank protein]).
Taxonomy ID: 728066
Lineage: cellular organisms; Bacteria; Bacillati; Actinomycetota; Actinomycetes; Micrococcales; Micrococcaceae; Pseudarthrobacter
Glycoside Hydrolases (GH) in 81 proteins; GlycosylTransferases (GT) in 45 proteins; Polysaccharide Lyases (PL) in 10 proteins; Carbohydrate Esterases (CE) in 11 proteins; Carbohydrate-Binding Modules (CBM) in 16 proteins

GH1
  SAMN04489743_3149 [SDT48626.1]
  SAMN04489743_3660 [SDT57112.1]
  SAMN04489743_0680 [SDS71497.1]
GH2
  SAMN04489743_0069 [SDS43671.1]
GH3
  SAMN04489743_1045 [SDS85862.1]
  SAMN04489743_3983 [SDT61763.1]
  SAMN04489743_2055 [SDT22006.1]
  SAMN04489743_3970 [SDT61577.1]
  SAMN04489743_0533 [SDS65233.1]
  SAMN04489743_2044 [SDT21653.1]
  SAMN04489743_3060 [SDT47005.1]
GH4
  SAMN04489743_3068 [SDT47152.1]
GH10
  SAMN04489743_3261 [SDT50481.1]
GH13
  SAMN04489743_4039 [SDT62465.1]
  SAMN04489743_1158 [SDS90082.1]
  SAMN04489743_0893 [SDS80001.1]
  SAMN04489743_1159 [SDS90118.1]
  SAMN04489743_0739 [SDS73987.1]
  SAMN04489743_4041 [SDT62492.1]
  SAMN04489743_3210 [SDT49641.1]
  SAMN04489743_1337 [SDS96794.1]
  SAMN04489743_3077 [SDT47317.1]
  SAMN04489743_4025 [SDT62295.1]
GH15
  SAMN04489743_0037 [SDS42210.1]
  SAMN04489743_3657 [SDT57052.1]
GH18
  SAMN04489743_4001 [SDT61983.1]
GH25
  SAMN04489743_2865 [SDT42705.1]
GH26
  SAMN04489743_4076 [SDT62913.1]
  SAMN04489743_1298 [SDS95322.1]
  SAMN04489743_3350 [SDT51940.1]
GH27
  SAMN04489743_0354 [SDS56950.1]
GH28
  SAMN04489743_1380 [SDS98369.1]
GH29
  SAMN04489743_0429 (fragment) [SDS60359.1]
GH30+CBM13
  SAMN04489743_2109 [SDT23523.1]
GH32
  SAMN04489743_3714 [SDT57954.1]
  SAMN04489743_0143 [SDS47131.1]
  SAMN04489743_1002 [SDS84108.1]
GH33
  SAMN04489743_3829 [SDT59708.1]
  SAMN04489743_3828 [SDT59691.1]
  neuraminidase [SDT00114.1]
GH35
  SAMN04489743_3695 [SDT57650.1]
  SAMN04489743_2043 [SDT21627.1]
  SAMN04489743_4015 [SDT62162.1]
GH36
  SAMN04489743_2157 [SDT24884.1]
GH38
  SAMN04489743_1226 [SDS92610.1]
GH42
  SAMN04489743_0757 [SDS74778.1]
  SAMN04489743_3563 [SDT55466.1]
GH43
  SAMN04489743_0686 [SDS71750.1]
GH43+CBM91
  SAMN04489743_0689 [SDS71896.1]
  SAMN04489743_0771 [SDS75295.1]
  SAMN04489743_2058 [SDT22096.1]
  SAMN04489743_3974 [SDT61642.1]
GH51
  SAMN04489743_0653 [SDS70354.1]
GH65
  SAMN04489743_2485 [SDT33781.1]
  SAMN04489743_0801 [SDS76486.1]
GH68
  SAMN04489743_0887 [SDS79785.1]
GH76
  SAMN04489743_1006 [SDS84251.1]
GH77
  SAMN04489743_0737 [SDS73907.1]
GH78
  SAMN04489743_0685 [SDS71711.1]
  SAMN04489743_3556 [SDT55348.1]
  SAMN04489743_0695 [SDS72178.1]
GH95
  SAMN04489743_0688 [SDS71850.1]
GH106
  SAMN04489743_2056 (fragment) [SDT22030.1]
  SAMN04489743_2057 (fragment) [SDT22067.1]
  SAMN04489743_3978 [SDT61693.1]
GH154
  SAMN04489743_4007 [SDT62057.1]
GH159
  SAMN04489743_3961 [SDT61450.1]
GH176
  SAMN04489743_2178 [SDT25472.1]
  SAMN04489743_0974 [SDS82991.1]
GH184
  SAMN04489743_2987 [SDT45507.1]
GHnc
  SAMN04489743_2165 [SDT25097.1]
  SAMN04489743_1055 [SDS86233.1]
  SAMN04489743_1599 [SDT06586.1]
GHnc+CBM50
  SAMN04489743_1316 [SDS96003.1]
GT1
  SAMN04489743_1238 [SDS93056.1]
GT2
  SAMN04489743_2869 [SDT42790.1]
  SAMN04489743_2871 [SDT42835.1]
  SAMN04489743_3086 [SDT47503.1]
  SAMN04489743_2756 [SDT40209.1]
  SAMN04489743_3998 [SDT61949.1]
  SAMN04489743_3264 [SDT50529.1]
  SAMN04489743_2873 [SDT42880.1]
  SAMN04489743_3408 [SDT52854.1]
  SAMN04489743_2874 [SDT42900.1]
  SAMN04489743_0305 [SDS54751.1]
  SAMN04489743_2872 [SDT42857.1]
  SAMN04489743_3671 [SDT57279.1]
  SAMN04489743_3391 [SDT52603.1]
  SAMN04489743_3894 [SDT60586.1]
  SAMN04489743_2331 [SDT29692.1]
  SAMN04489743_2879 [SDT43046.1]
GT4
  SAMN04489743_1473 [SDT01805.1]
  SAMN04489743_3069 [SDT47173.1]
  SAMN04489743_1705 [SDT10524.1]
  SAMN04489743_3373 [SDT52303.1]
  SAMN04489743_2288 [SDT28597.1]
  SAMN04489743_2396 [SDT31451.1]
  SAMN04489743_0839 [SDS77988.1]
  SAMN04489743_0973 [SDS82958.1]
  SAMN04489743_3409 [SDT52871.1]
  SAMN04489743_3407 [SDT52839.1]
  SAMN04489743_1050 [SDS86024.1]
GT9
  SAMN04489743_2299 [SDT28852.1]
  SAMN04489743_0837 [SDS77897.1]
  SAMN04489743_2300 [SDT28882.1]
GT20
  SAMN04489743_1170 [SDS90442.1]
GT26
  SAMN04489743_2757 [SDT40234.1]
GT26+GT2+GT2
  SAMN04489743_0263 (fragment) [SDS52807.1]
GT28
  SAMN04489743_1906 [SDT17373.1]
GT35
  SAMN04489743_1157 [SDS90043.1]
GT39
  SAMN04489743_1592 [SDT06284.1]
GT51
  SAMN04489743_3618 [SDT56368.1]
  SAMN04489743_3692 [SDT57602.1]
GT119
  SAMN04489743_1905 [SDT17338.1]
  SAMN04489743_0317 [SDS55266.1]
GTnc
  SAMN04489743_0838 [SDS77941.1]
  SAMN04489743_0827 [SDS77513.1]
  SAMN04489743_1581 [SDT05845.1]
PL1
  SAMN04489743_0171 [SDS48419.1]
  SAMN04489743_0765 [SDS75088.1]
  SAMN04489743_1492 [SDT02564.1]
PL1+CE8
  SAMN04489743_0766 [SDS75124.1]
PL4
  SAMN04489743_0413 [SDS59671.1]
PL11
  SAMN04489743_0752 [SDS74569.1]
  SAMN04489743_3854 [SDT60053.1]
  SAMN04489743_0424 [SDS60136.1]
PL26
  SAMN04489743_3851 [SDT60008.1]
PL33
  SAMN04489743_4009 [SDT62084.1]
CE4
  SAMN04489743_3852 [SDT60022.1]
  SAMN04489743_1208 [SDS91906.1]
CE7
  SAMN04489743_3540 [SDT55095.1]
CE9
  SAMN04489743_3838 [SDT59839.1]
  SAMN04489743_3870 [SDT60265.1]
CE12
  SAMN04489743_3550 [SDT55263.1]
  SAMN04489743_3817 [SDT59492.1]
CE12+CE8
  SAMN04489743_0170 [SDS48369.1]
CE14
  SAMN04489743_1558 [SDT05004.1]
CBM48+GH13
  SAMN04489743_1160 [SDS90159.1]
  SAMN04489743_1154 [SDS89920.1]
  SAMN04489743_3078 [SDT47335.1]
  SAMN04489743_3076 [SDT47301.1]
CBM50
  SAMN04489743_2891 [SDT43360.1]
  SAMN04489743_2470 [SDT33406.1]
  SAMN04489743_3240 [SDT50151.1]
CBM50+CBM50+CBM50+GH23
  SAMN04489743_1890 [SDT16830.1]
CBM61+GH53
  SAMN04489743_0758 [SDS74805.1]
CBM66+CBM66+CBM66+GH32+CBM66
  SAMN04489743_0142 [SDS47078.1]